Pentose phosphate pathway in Candidatus Daviesbacteria bacterium

Genome GCA_016432425.1 (Other_Bacteria); 2 of 8 orthologous groups present.

- Rpe, Ribulose-5-phosphate 3-epimerase (COG0036; EC 5.1.3.1): HYW45_01015 (QQG43583.1, 203 aa)
  D-ribulose 5-phosphate = D-xylulose 5-phosphate
- RpiB, Ribose 5-phosphate isomerase B (COG0698; EC 5.3.1.6): HYW45_01020 (QQG43584.1, 148 aa)
  aldehydo-D-ribose 5-phosphate = D-ribulose 5-phosphate
Not found in this genome: Zwf (COG0364), Pgl (COG0363), Gnd (COG0362), RpiA (COG0120), TktA (COG0021), TalB (COG0176)
